# Rsa1.0_02295.1_g00005.1 targets

Organism: Raphanus sativus
Source: PlantRegMap
Method: promoter motif matches that lie in conserved elements or pass the FunTFBS conservation filter

Targets with a functional binding site (FunTFBS) (15):
Rsa1.0_00163.1_g00009.1, Rsa1.0_00163.1_g00010.1, Rsa1.0_00564.1_g00005.1, Rsa1.0_00915.1_g00010.1, Rsa1.0_00994.1_g00003.1, Rsa1.0_01108.1_g00005.1, Rsa1.0_01108.1_g00006.1, Rsa1.0_01330.1_g00007.1, Rsa1.0_01418.1_g00009.1, Rsa1.0_01481.1_g00005.1, Rsa1.0_01579.1_g00008.1, Rsa1.0_01629.1_g00001.1, Rsa1.0_01970.1_g00001.1, Rsa1.0_03141.1_g00007.1, Rsa1.0_06516.1_g00002.1

Targets with a motif in a conserved element (80):
Rsa1.0_00035.1_g00001.1, Rsa1.0_01483.1_g00004.1, Rsa1.0_00101.1_g00005.1, Rsa1.0_03413.1_g00005.1, Rsa1.0_00421.1_g00016.1, Rsa1.0_04837.1_g00001.1, Rsa1.0_00804.1_g00007.1, Rsa1.0_00617.1_g00009.1, Rsa1.0_00471.1_g00019.1, Rsa1.0_00123.1_g00007.1, Rsa1.0_02846.1_g00001.1, Rsa1.0_02830.1_g00002.1, Rsa1.0_00251.1_g00003.1, Rsa1.0_00111.1_g00016.1, Rsa1.0_00804.1_g00012.1, Rsa1.0_00072.1_g00004.1, Rsa1.0_00128.1_g00043.1, Rsa1.0_00748.1_g00018.1, Rsa1.0_00308.1_g00009.1, Rsa1.0_05662.1_g00003.1, Rsa1.0_01279.1_g00001.1, Rsa1.0_00964.1_g00023.1, Rsa1.0_00030.1_g00042.1, Rsa1.0_00928.1_g00011.1, Rsa1.0_00810.1_g00006.1,
Rsa1.0_02072.1_g00007.1, Rsa1.0_00426.1_g00006.1, Rsa1.0_03805.1_g00003.1, Rsa1.0_00699.1_g00009.1, Rsa1.0_00758.1_g00007.1, Rsa1.0_03183.1_g00003.1, Rsa1.0_01530.1_g00002.1, Rsa1.0_00007.1_g00039.1, Rsa1.0_05325.1_g00004.1, Rsa1.0_00100.1_g00001.1, Rsa1.0_00122.1_g00011.1, Rsa1.0_01839.1_g00007.1, Rsa1.0_00900.1_g00004.1, Rsa1.0_01218.1_g00003.1, Rsa1.0_00111.1_g00044.1, Rsa1.0_02229.1_g00004.1, Rsa1.0_04502.1_g00001.1, Rsa1.0_00471.1_g00020.1, Rsa1.0_00115.1_g00008.1, Rsa1.0_00222.1_g00033.1, Rsa1.0_01737.1_g00001.1, Rsa1.0_00035.1_g00002.1, Rsa1.0_00182.1_g00023.1, Rsa1.0_00502.1_g00003.1, Rsa1.0_01393.1_g00006.1,
Rsa1.0_02611.1_g00001.1, Rsa1.0_01274.1_g00002.1, Rsa1.0_00904.1_g00005.1, Rsa1.0_00089.1_g00034.1, Rsa1.0_00085.1_g00012.1, Rsa1.0_00615.1_g00008.1, Rsa1.0_01929.1_g00005.1, Rsa1.0_00654.1_g00003.1, Rsa1.0_00005.1_g00052.1, Rsa1.0_00004.1_g00018.1, Rsa1.0_08468.1_g00001.1, Rsa1.0_00336.1_g00024.1, Rsa1.0_00111.1_g00043.1, Rsa1.0_01581.1_g00001.1, Rsa1.0_03693.1_g00001.1, Rsa1.0_00121.1_g00041.1, Rsa1.0_06403.1_g00002.1, Rsa1.0_00354.1_g00035.1, Rsa1.0_00602.1_g00002.1, Rsa1.0_04081.1_g00002.1, Rsa1.0_00054.1_g00007.1, Rsa1.0_04229.1_g00002.1, Rsa1.0_00246.1_g00017.1, Rsa1.0_00962.1_g00011.1, Rsa1.0_02387.1_g00001.1,
Rsa1.0_01218.1_g00002.1, Rsa1.0_00119.1_g00059.1, Rsa1.0_01102.1_g00004.1, Rsa1.0_01149.1_g00002.1, Rsa1.0_00061.1_g00014.1
